Regulon: LPERR03G14390 targets
Species: Leersia perrieri
Database: PlantRegMap
Method: promoter scan with the factor's binding motif, no further support

Genes with the motif in their promoter (293):
EPlLPEG00000000124 EPlLPEG00000000131 EPlLPEG00000000133 EPlLPEG00000000143 EPlLPEG00000000187 EPlLPEG00000000746 EPlLPEG00000000769 EPlLPEG00000001144 EPlLPEG00000001147 EPlLPEG00000001277 EPlLPEG00000001312 EPlLPEG00000001740 EPlLPEG00000001759 EPlLPEG00000001967 KATNA1 LPERR01G04700 LPERR01G05640 LPERR01G06650 LPERR01G07970 LPERR01G10340 LPERR01G10760 LPERR01G12840 LPERR01G13340 LPERR01G13510 LPERR01G13690
LPERR01G14770 LPERR01G15240 LPERR01G15740 LPERR01G17860 LPERR01G18980 LPERR01G19010 LPERR01G22740 LPERR01G23710 LPERR01G24530 LPERR01G27390 LPERR01G28090 LPERR01G32130 LPERR01G34020 LPERR01G34140 LPERR01G34890 LPERR01G34940 LPERR01G35490 LPERR01G35560 LPERR01G36200 LPERR01G37470 LPERR01G37490 LPERR01G37710 LPERR01G38430 LPERR02G01950 LPERR02G03370
LPERR02G04270 LPERR02G05390 LPERR02G05720 LPERR02G06620 LPERR02G06630 LPERR02G07420 LPERR02G07940 LPERR02G09000 LPERR02G09010 LPERR02G09690 LPERR02G09980 LPERR02G10110 LPERR02G12220 LPERR02G12250 LPERR02G12580 LPERR02G13710 LPERR02G14350 LPERR02G14380 LPERR02G15610 LPERR02G16590 LPERR02G19470 LPERR02G20780 LPERR02G22180 LPERR02G25470 LPERR02G26420
LPERR02G29120 LPERR02G29130 LPERR02G29310 LPERR02G29470 LPERR02G29480 LPERR02G29710 LPERR03G03300 LPERR03G04540 LPERR03G04840 LPERR03G05130 LPERR03G05880 LPERR03G06170 LPERR03G07000 LPERR03G08250 LPERR03G10370 LPERR03G15390 LPERR03G15990 LPERR03G17210 LPERR03G17220 LPERR03G17230 LPERR03G18340 LPERR03G21590 LPERR03G22920 LPERR03G24650 LPERR03G24900
LPERR03G25430 LPERR03G25850 LPERR03G26240 LPERR03G31650 LPERR03G31810 LPERR03G34300 LPERR03G35730 LPERR04G02850 LPERR04G02920 LPERR04G03280 LPERR04G03310 LPERR04G03710 LPERR04G04000 LPERR04G04220 LPERR04G04280 LPERR04G04420 LPERR04G05720 LPERR04G07330 LPERR04G12110 LPERR04G12490 LPERR04G13300 LPERR04G13550 LPERR04G13990 LPERR04G15500 LPERR04G21640
LPERR04G22830 LPERR04G24360 LPERR04G24940 LPERR04G25200 LPERR04G25210 LPERR04G26000 LPERR05G01850 LPERR05G01900 LPERR05G03180 LPERR05G04380 LPERR05G04940 LPERR05G07300 LPERR05G08050 LPERR05G08910 LPERR05G11040 LPERR05G15420 LPERR05G15970 LPERR05G17650 LPERR05G17700 LPERR05G18850 LPERR05G19170 LPERR05G20170 LPERR05G22390 LPERR05G22980 LPERR05G23070
LPERR05G23590 LPERR05G23680 LPERR06G04750 LPERR06G04910 LPERR06G05070 LPERR06G06310 LPERR06G07310 LPERR06G07390 LPERR06G08510 LPERR06G08570 LPERR06G10420 LPERR06G10640 LPERR06G10910 LPERR06G11480 LPERR06G13100 LPERR06G13230 LPERR06G14130 LPERR06G16360 LPERR06G20260 LPERR06G20990 LPERR06G21000 LPERR06G21180 LPERR06G21330 LPERR06G21410 LPERR06G23520
LPERR06G23650 LPERR07G00380 LPERR07G00690 LPERR07G03300 LPERR07G03360 LPERR07G04790 LPERR07G04930 LPERR07G05260 LPERR07G05650 LPERR07G07150 LPERR07G08060 LPERR07G08220 LPERR07G10570 LPERR07G10980 LPERR07G14540 LPERR07G15000 LPERR07G15330 LPERR07G15620 LPERR07G16580 LPERR07G16610 LPERR07G17010 LPERR07G23290 LPERR07G24000 LPERR08G00380 LPERR08G00790
LPERR08G01430 LPERR08G04300 LPERR08G04820 LPERR08G04840 LPERR08G04970 LPERR08G07240 LPERR08G07450 LPERR08G07590 LPERR08G08870 LPERR08G08950 LPERR08G09370 LPERR08G10540 LPERR08G11040 LPERR08G11910 LPERR08G12330 LPERR08G13410 LPERR08G14530 LPERR08G14820 LPERR08G16880 LPERR08G17880 LPERR08G19700 LPERR09G00170 LPERR09G01480 LPERR09G01790 LPERR09G03870
LPERR09G04030 LPERR09G06290 LPERR09G06400 LPERR09G06500 LPERR09G08730 LPERR09G10080 LPERR09G13780 LPERR09G14350 LPERR09G16170 LPERR09G16340 LPERR09G16500 LPERR10G00230 LPERR10G00870 LPERR10G01520 LPERR10G01940 LPERR10G04040 LPERR10G04360 LPERR10G04580 LPERR10G05440 LPERR10G05580 LPERR10G07210 LPERR10G07860 LPERR10G08030 LPERR10G11650 LPERR10G11660
LPERR10G11840 LPERR10G12040 LPERR10G12640 LPERR10G13090 LPERR11G01060 LPERR11G01070 LPERR11G01660 LPERR11G01980 LPERR11G01990 LPERR11G03410 LPERR11G03870 LPERR11G03920 LPERR11G06150 LPERR11G06580 LPERR11G07510 LPERR11G08010 LPERR11G09270 LPERR11G11400 LPERR11G11680 LPERR11G11900 LPERR11G15340 LPERR11G15410 LPERR11G16180 LPERR11G16260 LPERR11G19430
LPERR11G19730 LPERR11G20260 LPERR12G00540 LPERR12G01790 LPERR12G02110 LPERR12G05600 LPERR12G06770 LPERR12G08930 LPERR12G09370 LPERR12G10470 LPERR12G10610 LPERR12G10780 LPERR12G11140 LPERR12G12670 LPERR12G14570 LPERR12G15070 LPERR12G15160 LPERR12G16540
